Organism: Hordeum vulgare
Source: MapMan bin assignment (PLAZA 5.0)

Genes assigned to this bin (1):
- Horvu_MOREX_3H01G212700

MapMan bin: DNA damage response > homologous recombination repair (HR) > Smc5-Smc6 complex > NSE5-NSE6 subcomplex > component NSE5
Identifier: 14.3.6.3.1
Parent bin: DNA damage response > homologous recombination repair (HR) > Smc5-Smc6 complex > NSE5-NSE6 subcomplex
